# Protein biosynthesis > ribosome biogenesis > small ribosomal subunit (SSU) > SSU processome

Organism: Spirodela polyrhiza
Source: MapMan bin assignment (PLAZA 5.0)

Protein biosynthesis > ribosome biogenesis > small ribosomal subunit (SSU) > SSU processome > pre-40S ribosomal subunit nuclear assembly (25):
- Spipo0G0081300
- Spipo10G0001100
- Spipo13G0048700
- Spipo16G0011300
- Spipo17G0000900
- Spipo19G0016000
- Spipo1G0025600
- Spipo1G0054600
- Spipo1G0061200
- Spipo21G0036900
- Spipo22G0000200
- Spipo22G0013800
- Spipo24G0001300
- Spipo24G0030500
- Spipo25G0016400
- Spipo2G0081800
- Spipo2G0096900
- Spipo3G0107800
- Spipo4G0101300
- Spipo7G0028300
- Spipo7G0066700
- Spipo8G0005900
- Spipo8G0026300
- Spipo8G0065100
- Spipo9G0011200

Protein biosynthesis > ribosome biogenesis > small ribosomal subunit (SSU) > SSU processome > pre-40S ribosomal subunit nuclear export (3):
Spipo3G0024800 Spipo4G0083100 Spipo3G0010200

Identifier: 17.1.3.2
Parent bin: Protein biosynthesis > ribosome biogenesis > small ribosomal subunit (SSU)
Child terms with annotated genes: Protein biosynthesis > ribosome biogenesis > small ribosomal subunit (SSU) > SSU processome > pre-40S ribosomal subunit nuclear assembly (25); Protein biosynthesis > ribosome biogenesis > small ribosomal subunit (SSU) > SSU processome > pre-40S ribosomal subunit nuclear export (3)
